Protein modification > phosphorylation > TKL protein kinase superfamily > RLCK-VII receptor-like protein kinase families > receptor-like protein kinase (RLCK-VIIa)
Marchantia polymorpha, MapMan bin assignment (MapMan store resource 538)

Identifier: 18.4.1.37.1
Parent bin: Protein modification > phosphorylation > TKL protein kinase superfamily > RLCK-VII receptor-like protein kinase families

Genes assigned to this bin (2):
- mapoly0100s0049
- mapoly0140s0039
